Glutamate biosynthesis IV

Organism: Theobroma cacao
Source: Plant Reactome R-TCA-1119535; GO: L-glutamate biosynthetic process (GO:0097054)

Inferred computationally, by protein orthology, from the curated rice pathway; names of forms and residue numbers follow that pathway's proteins.

Parent pathway: Amino acid biosynthesis

Steps:

Step 1: glutamate synthesis (NADH dependent) plastidic
NADH + H+ + L-Gln + 2OG → NAD+ + 2 L-Glu
Location: plastid stroma
Enzyme or catalyst: TCM_015379, glutamate synthase (NADH) activity (EC 1.4.1.14)
Where:
  L-Gln = L-glutamine zwitterion
  2OG = 2-oxoglutarate(2-)
  L-Glu = L-glutamate(1-)
Follows, from another pathway: Formation of L-Gln from L-Glu in cytosol (in Glutamine biosynthesis I)

Genes (1): TCM_015379